D-ribose degradation in Aspergillus pseudotamarii

Class: Carbohydrate metabolism. Proteins placed by automatic annotation (unreviewed entries).

Sub-pathway: D-ribose 5-phosphate from beta-D-ribopyranose
Step 2 of 2: ribokinase (EC 2.7.1.15). Genes: BDV38DRAFT_252863 (A0A5N6SL27), BDV38DRAFT_295608 (A0A5N6T693)
  D-ribose + ATP = D-ribose 5-phosphate + ADP + H(+) [RHEA:13697]
